Thiamine biosynthesis in Miltoncostaea marina SCSIO 60955

Genome GCF_018141525.1 (Actinomycetota); 6 of 11 orthologous groups present.

- ThiD, Hydroxymethylpyrimidine/phosphomethylpyrimidine kinase (COG0351; EC 2.7.1.49;EC 2.7.4.7): ITJ85_RS08060 (WP_217915843.1, 474 aa)
- ThiS, Sulfur carrier protein ThiS (COG2104): ITJ85_RS08050 (WP_246496347.1, 47 aa)
- ThiE, Thiamine monophosphate synthase (COG0352; EC 2.5.1.3): ITJ85_RS08060 (WP_217915843.1, 474 aa)
- ThiG, Thiazole synthase ThiGH, ThiG subunit (COG2022; EC 2.8.1.10): ITJ85_RS08055 (WP_217915842.1, 255 aa)
- ThiH, 2-iminoacetate synthase ThiH (COG1060; EC 4.1.99.19): ITJ85_RS10000 (WP_217912956.1, 361 aa), ITJ85_RS16280 (WP_217914159.1, 182 aa), ITJ85_RS16290 (WP_217914161.1, 363 aa)
- ThiL, Thiamine monophosphate kinase (COG0611; EC 2.7.4.16): ITJ85_RS08025 (WP_217915836.1, 322 aa)
Not found in this genome: ThiC (COG0422), ThiI (COG0301), ThiM (COG2145), ThiN (COG1564), ThiR (COG1992)
